# RNA processing > RNA surveillance > exosome complex > associated co-factor activities > exoribonuclease (Dis3/RRP44)

Organism: Zea mays
Source: MapMan bin assignment (PLAZA 5.0)

Genes assigned to this bin (1):
- LOC100194408 (uncharacterized LOC100194408)

Identifier: 16.4.1.2.2
Parent bin: RNA processing > RNA surveillance > exosome complex > associated co-factor activities
